# Protein processing in endoplasmic reticulum - Nonlabens tegetincola
KEGG pathway nsd04141
Organism: Nonlabens tegetincola (Prokaryotes > Bacteria > Bacteroidota > Nonlabens)
The steps and any description are KEGG's general ones. This genome's genes are matched to them by orthology.
Only part of this genome's gene assignments is listed here.
Class: Genetic Information Processing > Folding, sorting and degradation

Genes
  BST91_05155: molecular chaperone Hsp20 [K13993]
